# Proteasome - Natronosalvus rutilus
KEGG pathway sawl03050
Organism: Natronosalvus rutilus (Prokaryotes > Archaea > Methanobacteriota > Natronosalvus)
Projected from a reference pathway through KEGG orthologs, so not all of it need apply to this organism.
Class: Genetic Information Processing > Folding, sorting and degradation

The proteasome is a protein-destroying apparatus involved in many essential cellular functions, such as regulation of cell cycle, cell differentiation, signal transduction pathways, antigen processing for appropriate immune responses, stress signaling, inflammatory responses, and apoptosis. It is capable of degrading a variety of cellular proteins in a rapid and timely fashion and most substrate proteins are modified by ubiquitin before their degradation by the proteasome. The proteasome is a large protein complex consisting of a proteolytic core called the 20S particle and ancillary factors that regulate its activity in various ways. The most common form is the 26S proteasome containing one 20S core particle and two 19S regulatory particles that enable the proteasome to degrade ubiquitinated proteins by an ATP-dependent mechanism. Another form is the immunoproteasome containing two 11S regulatory particles, PA28 alpha and PA28 beta, which are induced by interferon gamma under the conditions of intensified immune response. Other regulatory particles include PA28 gamma and PA200. Although PA28 gamma also belongs to a family of activators of the 20S proteasome, it is localized within the nucleus and forms a homoheptamer. PA28 gamma has been implicated in the regulation of cell cycle progression and apoptosis. PA200 has been identified as a large nuclear protein that stimulates proteasomal hydrolysis of peptides.

Genes:
* NGM29_00005: proteasome-activating nucleotidase [K03420]
* NGM29_15845: proteasome-activating nucleotidase [K03420]
* NGM29_11475: archaeal proteasome endopeptidase complex subunit alpha [K03432; EC 3.4.25.1]
* psmA (NGM29_13040): archaeal proteasome endopeptidase complex subunit alpha [K03432; EC 3.4.25.1]
* NGM29_11470: proteasome subunit beta [K03433; EC 3.4.25.1]
* psmB (NGM29_13930): archaeal proteasome endopeptidase complex subunit beta [K03433; EC 3.4.25.1]
